Organism: Solanum lycopersicum
Source: MapMan bin assignment (MapMan store resource 539)

Genes assigned to this bin (2):
- LOC101246140 (uncharacterized protein At2g27730, mitochondrial)
- LOC104644452 (uncharacterized protein At2g27730, mitochondrial)

MapMan bin: Cellular respiration > oxidative phosphorylation > ATP synthase complex > regulation > regulatory protein (IF1)
Identifier: 2.4.6.4.1
Parent bin: Cellular respiration > oxidative phosphorylation > ATP synthase complex > regulation
